# Inositol phosphate metabolism - Ornithinimicrobium faecis
KEGG pathway ofa00562
Organism: Ornithinimicrobium faecis (Prokaryotes > Bacteria > Actinomycetota > Ornithinimicrobium)
Projected from a reference pathway through KEGG orthologs, so not all of it need apply to this organism.
Class: Metabolism > Carbohydrate metabolism

## Reactions
- 1D-myo-Inositol 3-phosphate => myo-Inositol. 1D-myo-Inositol 3-phosphate + H2O <=> myo-Inositol + Orthophosphate (R01187, EC 3.1.3.25). Catalysed by myo-inositol-1(or 4)-monophosphatase: NF556_16860.
- Inositol 1-phosphate => myo-Inositol. Inositol 1-phosphate + H2O <=> myo-Inositol + Orthophosphate (R01185, EC 3.1.3.25). Catalysed by myo-inositol-1(or 4)-monophosphatase: NF556_16860.
- Glycerone phosphate => D-Glyceraldehyde 3-phosphate. D-Glyceraldehyde 3-phosphate <=> Glycerone phosphate (R01015, EC 5.3.1.1). Catalysed by triosephosphate isomerase (TIM): tpiA (NF556_11500).
- myo-Inositol 4-phosphate => myo-Inositol. myo-Inositol 4-phosphate + H2O <=> myo-Inositol + Orthophosphate (R01186, EC 3.1.3.25). Catalysed by myo-inositol-1(or 4)-monophosphatase: NF556_16860.
- D-Glucose 6-phosphate <=> 1D-myo-Inositol 3-phosphate (R07324, EC 5.5.1.4). Catalysed by myo-inositol-1-phosphate synthase: NF556_21195.
